EMBL GEMs Corynebacterium humireducens NBRC 106098 DSM 45392: Alternate Carbon Metabolism
Organism: Corynebacterium humireducens NBRC 106098 DSM 45392
65 reactions and 48 genes.
The model file names no subsystems; reactions are grouped by the subsystem or pathway that their identifiers have in BiGG, VMH, KEGG or MetaCyc, so a group may be only a fragment of its pathway.

1. S-Propane-1,2-diol facilitated transport (12PPDt)
   (S)-Propane-1,2-diol [extracellular space] ⇌ (S)-Propane-1,2-diol [cytosol]

2. Lacaldehyde reductase (S-propane-1,2-diol forming) (LCARS), EC 1.1.1.77
   H+ + L-Lactaldehyde + NADH ⇌ (S)-Propane-1,2-diol + NAD+  (cytosol)
   Genes: WP_040087142.1

3. N-acetylglucosamine-6-phosphate deacetylase (AGDC), EC 3.5.1.25
   N-Acetyl-D-glucosamine 6-phosphate + H2O → Acetate + D-Glucosamine 6-phosphate  (cytosol)
   Genes: WP_040086747.1

4. Glucosamine-6-phosphate deaminase (G6PDA), EC 3.5.99.6
   D-Glucosamine 6-phosphate + H2O → D-Fructose 6-phosphate + Ammonium  (cytosol)
   Genes: WP_040086745.1

5. D-fructose 6-phosphate phosphatase (F6PP)
   D-Fructose 6-phosphate + H2O → D-Fructose + Phosphate  (cytosol)
   Genes: WP_040085349.1

6. Hexokinase (D-fructose:ATP) (HEX7), EC 2.7.1.4
   ATP + D-Fructose → ADP + D-Fructose 6-phosphate + H+  (cytosol)

7. Mannose-6-phosphate isomerase (MAN6PI), EC 5.3.1.8
   D-Mannose 6-phosphate ⇌ D-Fructose 6-phosphate  (cytosol)
   Genes: WP_040085075.1 or WP_040086558.1

8. Aldehyde dehydrogenase (propanal, NADP) (ALDD3y)
   H2O + NADP+ + Propanal → 2 H+ + NADPH + Propionate (n-C3:0)  (cytosol)
   Genes: WP_040086881.1

9. Propionate kinase (PPAKr), EC 2.7.2.15
   ADP + Propanoyl phosphate ⇌ ATP + Propionate (n-C3:0)  (cytosol)
   Genes: WP_040086840.1

10. Aldehyde dehydrogenase (butanal, NAD) (ALDD4)
   Butanal + H2O + NAD+ → Butyrate (n-C4:0) + 2 H+ + NADH  (cytosol)
   Genes: WP_040086530.1

11. Butyraldehyde:ferredoxin oxidoreductase (BUTAFDOR)
   Butanal + H2O + Ferredoxin (oxidized form 4:2) ⇌ Butyrate (n-C4:0) + 3 H+ + Ferredoxin (reduced form 4:2)  (cytosol)

12. 4-methyl-2-oxopentaoate dehydrogenase (ferredoxin) (VOR1b)
   4-Methyl-2-oxopentanoate + CoA + Ferredoxin (oxidized form 4:2) ⇌ CO2 + H+ + Isovaleryl-CoA + Ferredoxin (reduced form 4:2)  (cytosol)

13. 3-oxoacid CoA-transferase (Succinyl-CoA: 3-methylbutanoate) (OCOAT2r)
   Succinyl-CoA + 3-Methylbutanoic acid ⇌ Succinate + Isovaleryl-CoA  (cytosol)

14. Methylisocitrate lyase (MCITL2), EC 4.1.3.30
   Methylisocitrate ⇌ Pyruvate + Succinate  (cytosol)
   Genes: WP_040085014.1

15. Propanoyl-CoA: succinate CoA-transferase (PPCSCT), EC 2.8.3.1
   Propanoyl-CoA + Succinate → Propionate (n-C3:0) + Succinyl-CoA  (cytosol)
   Genes: WP_040086683.1

16. Cytidine hydrolase (CYTDH), EC 3.2.2.8
   Cytidine + H2O → Cytosine + D-Ribose  (cytosol)
   Genes: WP_040086065.1

17. Ribokinase (RBK), EC 2.7.1.15
   ATP + D-Ribose → ADP + H+ + Alpha-D-Ribose 5-phosphate  (cytosol)
   Genes: WP_040086429.1

18. Ribose 5-phosphate phosphatase (R5PP)
   H2O + Alpha-D-Ribose 5-phosphate → Phosphate + D-Ribose  (cytosol)
   Genes: WP_040085349.1

19. Deoxyribokinase (DRBK), EC 2.7.1.15
   ATP + Deoxyribose → 2-Deoxy-D-ribose 5-phosphate + ADP + H+  (cytosol)

20. Deoxyribose-phosphate aldolase (DRPA), EC 4.1.2.4
   2-Deoxy-D-ribose 5-phosphate → Acetaldehyde + Glyceraldehyde 3-phosphate  (cytosol)
   Genes: WP_040086128.1

21. Aldehyde dehydrogenase (acetaldehyde, NAD) (ALDD2x), EC 1.2.1.5
   Acetaldehyde + H2O + NAD+ → Acetate + 2 H+ + NADH  (cytosol)
   Genes: WP_040086530.1 or WP_040086881.1

22. Aldehyde dehydrogenase (acetaldehyde, NADP) (ALDD2y), EC 1.2.1.5
   Acetaldehyde + H2O + NADP+ → Acetate + 2 H+ + NADPH  (cytosol)
   Genes: WP_040086881.1

23. Beta-fructofuranosidase (FFSD), EC 3.2.1.26
   H2O + Sucrose 6-phosphate → D-Fructose + D-Glucose 6-phosphate  (cytosol)
   Genes: WP_040085522.1

24. Phosphoglucomutase (PGMT), EC 5.4.2.5
   D-Glucose 1-phosphate ⇌ D-Glucose 6-phosphate  (cytosol)
   Genes: WP_040085863.1 or WP_040086646.1

25. Alpha,alpha-trehalose-phosphate synthase (UDP-forming) (TRE6PS), EC 2.4.1.15
   D-Glucose 6-phosphate + UDPglucose → H+ + Alpha,alpha'-Trehalose 6-phosphate + UDP  (cytosol)
   Genes: WP_040086739.1

26. Trehalose-6-phosphate hydrolase (TRE6PH), EC 3.2.1.93
   H2O + Alpha,alpha'-Trehalose 6-phosphate → D-Glucose 6-phosphate + D-Glucose  (cytosol)
   Genes: WP_040085624.1

27. Fructose-1-phosphate kinase (FRUK), EC 2.7.1.56
   ATP + D-Fructose 1-phosphate → ADP + D-Fructose 1,6-bisphosphate + H+  (cytosol)
   Genes: WP_040086018.1

28. Galactokinase (GALKr), EC 2.7.1.6
   ATP + D-Galactose ⇌ ADP + Alpha-D-Galactose 1-phosphate + H+  (cytosol)
   Genes: WP_040086310.1

29. Hydroxypyruvate isomerase (HPYRI), EC 5.3.1.22
   Hydroxypyruvate ⇌ 2-Hydroxy-3-oxopropanoate  (cytosol)
   Genes: WP_052437781.1

30. Hydroxypyruvate reductase (NADPH) (HPYRRy), EC 1.1.1.81
   H+ + Hydroxypyruvate + NADPH → (R)-Glycerate + NADP+  (cytosol)

31. Lactaldehyde dehydrogenase (LCADi), EC 1.2.1.22
   H2O + L-Lactaldehyde + NAD+ → 2 H+ + L-Lactate + NADH  (cytosol)
   Genes: WP_040086530.1 or WP_040086881.1

32. Maltose trehalose isomerase (MTI), EC 5.4.99.16
   Trehalose ⇌ Maltose  (cytosol)
   Genes: WP_040086404.1 or WP_040087568.1

33. Amylomaltase (maltotriose) (AMALT1), EC 2.4.1.25
   Maltose + Maltotriose → D-Glucose + Maltotetraose  (cytosol)
   Genes: WP_040086394.1

34. Amylomaltase (maltotetraose) (AMALT2), EC 2.4.1.25
   Maltose + Maltotetraose → D-Glucose + Maltopentaose  (cytosol)
   Genes: WP_040086394.1

35. Amylomaltase (maltopentaose) (AMALT3), EC 2.4.1.25
   Maltose + Maltopentaose → D-Glucose + Maltohexaose  (cytosol)
   Genes: WP_040086394.1

36. Amylomaltase (maltohexaose) (AMALT4), EC 2.4.1.25
   Maltose + Maltohexaose → D-Glucose + Maltoheptaose  (cytosol)
   Genes: WP_040086394.1

37. Maltodextrin glucosidase (maltoheptaose) (MLTG5), EC 3.2.1.20
   H2O + Maltoheptaose → D-Glucose + Maltohexaose  (cytosol)
   Genes: WP_040085427.1

38. Maltodextrin glucosidase (maltohexaose) (MLTG4), EC 3.2.1.20
   H2O + Maltohexaose → D-Glucose + Maltopentaose  (cytosol)
   Genes: WP_040085427.1

39. Maltodextrin glucosidase (maltopentaose) (MLTG3), EC 3.2.1.74
   H2O + Maltopentaose → D-Glucose + Maltotetraose  (cytosol)
   Genes: WP_040085427.1

40. Maltodextrin glucosidase (maltotetraose) (MLTG2)
   H2O + Maltotetraose → D-Glucose + Maltotriose  (cytosol)
   Genes: WP_040085427.1

41. Maltodextrin glucosidase (maltotriose) (MLTG1), EC 3.2.1.20
   H2O + Maltotriose → D-Glucose + Maltose  (cytosol)
   Genes: WP_040085427.1

42. Maltodextrin phosphorylase (maltopentaose) (MLTP1), EC 2.4.1.1
   Maltopentaose + Phosphate ⇌ D-Glucose 1-phosphate + Maltotetraose  (cytosol)
   Genes: WP_040086157.1

43. Maltodextrin phosphorylase (maltohexaose) (MLTP2), EC 2.4.1.1
   Maltohexaose + Phosphate ⇌ D-Glucose 1-phosphate + Maltopentaose  (cytosol)
   Genes: WP_040086157.1

44. Maltodextrin phosphorylase (maltoheptaose) (MLTP3), EC 2.4.1.1
   Maltoheptaose + Phosphate ⇌ D-Glucose 1-phosphate + Maltohexaose  (cytosol)
   Genes: WP_040086157.1

45. 2-Oxobutanoate formate lyase (OBTFL), EC 2.3.1.54
   2-Oxobutanoate + CoA → Formate + Propanoyl-CoA  (cytosol)
   Genes: WP_040085894.1 or WP_040085895.1 or (WP_040085894.1 and WP_040085896.1) or (WP_040085895.1 and WP_040085896.1) or (WP_040085894.1 and WP_040085895.1 and WP_040085896.1)

46. 2-methylcitrate synthase (MCITS), EC 2.3.3.5
   H2O + Oxaloacetate + Propanoyl-CoA → 2-Methylcitrate + CoA + H+  (cytosol)

47. 2-methylcitrate dehydratase (MCITD), EC 4.2.1.79
   2-Methylcitrate → Cis-2-Methylaconitate + H2O  (cytosol)
   Genes: WP_040085013.1

48. 2-methylisocitrate dehydratase (MICITDr), EC 4.2.1.99
   Cis-2-Methylaconitate + H2O ⇌ Methylisocitrate  (cytosol)
   Genes: WP_040085588.1

49. Phosphate acetyltransferase (PTA2), EC 2.3.1.8
   Phosphate + Propanoyl-CoA → CoA + Propanoyl phosphate  (cytosol)

50. Phenylacetate-CoA ligase (PACCOAL), EC 6.2.1.30
   ATP + CoA + Phenylacetic acid → AMP + Phenylacetyl-CoA + Diphosphate  (cytosol)
   Genes: WP_040087055.1

51. Ring 1,2-phenylacetyl-CoA epoxidase (NADPH) (PACCOAE)
   H+ + NADPH + O2 + Phenylacetyl-CoA → H2O + NADP+ + Ring 1,2-epoxyphenylacetyl-CoA  (cytosol)
   Genes: WP_040087058.1 and WP_040087060.1 and WP_040087062.1 and WP_040087065.1 and WP_082028471.1

52. Ring 1,2-epoxyphenylacetyl-CoA isomerase (oxepin-CoA forming) (REPHACCOAI)
   Ring 1,2-epoxyphenylacetyl-CoA ⇌ 2-oxepin-2(3H)-ylideneacetyl-CoA  (cytosol)

53. Oxepin-CoA hydrolase/ 3-oxo-5,6-dehydrosuberyl-CoA semialdehyde dehydrogenase (NADP+) (OXCOAHDH)
   2-oxepin-2(3H)-ylideneacetyl-CoA + 2 H2O + NADP+ → 3-oxo-5,6-dehydrosuberyl-CoA + 2 H+ + NADPH  (cytosol)
   Genes: WP_040087073.1

54. 3-oxo-5,6-dehydrosuberyl-CoA thiolase (OXDHCOAT), EC 2.3.1.223
   3-oxo-5,6-dehydrosuberyl-CoA + CoA → 2,3-dehydroadipyl-CoA + Acetyl-CoA  (cytosol)

55. 2,3-dehydroadipyl-CoA hydratase (DHACOAH), EC 4.2.1.17
   2,3-dehydroadipyl-CoA + H2O ⇌ (3S)-3-Hydroxyadipyl-CoA  (cytosol)

56. 3-hydroxyadipyl-CoA dehydrogenase (NAD+) (HADPCOADH3), EC 1.1.1.35
   (3S)-3-Hydroxyadipyl-CoA + NAD+ ⇌ H+ + NADH + 3-Oxoadipyl-CoA  (cytosol)

57. Phosphoglycolate phosphatase (PGLYCP), EC 3.1.3.18
   2-Phosphoglycolate + H2O → Glycolate + Phosphate  (cytosol)
   Genes: WP_082028423.1

58. Phosphomannomutase (PMANM), EC 5.4.2.8
   D-Mannose 1-phosphate ⇌ D-Mannose 6-phosphate  (cytosol)
   Genes: WP_040084915.1 or WP_040085073.1 or WP_082028418.1

59. Mannose 6-phosphate phosphatase (MN6PP)
   H2O + D-Mannose 6-phosphate → D-Mannose + Phosphate  (cytosol)
   Genes: WP_040085349.1 or WP_040085777.1

60. Hexokinase (D-mannose:ATP) (HEX4), EC 2.7.1.7
   ATP + D-Mannose → ADP + H+ + D-Mannose 6-phosphate  (cytosol)

61. Sucrose hydrolyzing enzyme (SUCR), EC 3.2.1.48
   H2O + Sucrose → D-Fructose + D-Glucose  (cytosol)
   Genes: WP_040085522.1

62. UDPglucose 4-epimerase (UDPG4E), EC 5.1.3.2
   UDPglucose ⇌ UDPgalactose  (cytosol)
   Genes: WP_040084722.1 or WP_040086001.1

63. Uridine hydrolase (URIH), EC 3.2.2.3
   H2O + Uridine → D-Ribose + Uracil  (cytosol)
   Genes: WP_040086065.1

64. Glycerol-3-phosphatase (G3PT), EC 3.1.3.21
   Glycerol 3-phosphate + H2O → Glycerol + Phosphate  (cytosol)
   Genes: WP_040085349.1 or WP_052437785.1

65. Glycerol kinase (GLYK), EC 2.7.1.30
   ATP + Glycerol → ADP + Glycerol 3-phosphate + H+  (cytosol)
   Genes: WP_040086959.1